Pathway: Glycine, serine and threonine metabolism - Mesoplasma entomophilum
KEGG pathway ment00260
Organism: Mesoplasma entomophilum (Prokaryotes > Bacteria > Mycoplasmatota > Mesoplasma)
Genes are placed on KEGG's reference pathway by orthology. The organism may not use every step.
Only part of this genome's gene assignments is listed here.
Class: Metabolism > Amino acid metabolism

Reactions
* Glycine <=> L-Serine. 5,10-Methylenetetrahydrofolate + Glycine + H2O <=> Tetrahydrofolate + L-Serine (R00945, EC 2.1.2.1). Catalysed by glycine hydroxymethyltransferase: glyA (CS528_00545).
* Dihydrolipoylprotein => Lipoylprotein. Dihydrolipoylprotein + NAD+ <=> Lipoylprotein + NADH + H+ (R03815, EC 1.8.1.4). Catalysed by dihydrolipoyl dehydrogenase: lpdA (CS528_00210).
